A KEGG organism pathway
Organism: Pseudomonas monteilii SB3078 (Prokaryotes > Bacteria > other Gammaproteobacteria > Pseudomonas)
The steps and any description are KEGG's general ones. This genome's genes are matched to them by orthology.

[Reaction sequence 1]
Step 1: D-Erythrose 4-phosphate <=> 4-Phospho-D-erythronate. D-Erythrose 4-phosphate + NAD+ + H2O <=> 4-Phospho-D-erythronate + NADH + H+ (R01825, EC 1.2.1.72). Catalysed by D-erythrose 4-phosphate dehydrogenase: gapA (X969_23740).
Step 2: 4-Phospho-D-erythronate <=> 2-Oxo-3-hydroxy-4-phosphobutanoate. 4-Phospho-D-erythronate + NAD+ <=> 2-Oxo-3-hydroxy-4-phosphobutanoate + NADH + H+ (R04210, EC 1.1.1.290). Catalysed by erythronate-4-phosphate dehydrogenase: X969_06460.
Step 3: 2-Oxo-3-hydroxy-4-phosphobutanoate <=> O-Phospho-4-hydroxy-L-threonine. O-Phospho-4-hydroxy-L-threonine + 2-Oxoglutarate <=> 2-Oxo-3-hydroxy-4-phosphobutanoate + L-Glutamate (R05085, EC 2.6.1.52). Catalysed by phosphoserine aminotransferase: X969_04970.
Step 4: O-Phospho-4-hydroxy-L-threonine => 2-Amino-3-oxo-4-phosphonooxybutyrate. O-Phospho-4-hydroxy-L-threonine + NAD+ <=> 2-Amino-3-oxo-4-phosphonooxybutyrate + NADH + H+ (R05681, EC 1.1.1.262). Catalysed by 4-hydroxythreonine-4-phosphate dehydrogenase: pdxA (X969_00385).
Step 5: 2-Amino-3-oxo-4-phosphonooxybutyrate => 3-Amino-2-oxopropyl phosphate. 2-Amino-3-oxo-4-phosphonooxybutyrate <=> 3-Amino-2-oxopropyl phosphate + CO2 (R07406, EC 1.1.1.262). Catalysed by 4-hydroxythreonine-4-phosphate dehydrogenase: pdxA.
Step 6: 3-Amino-2-oxopropyl phosphate => Pyridoxine phosphate. 3-Amino-2-oxopropyl phosphate + 1-Deoxy-D-xylulose 5-phosphate <=> Pyridoxine phosphate + Orthophosphate + 2 H2O (R05838, EC 2.6.99.2). Catalysed by pyridoxine 5-phosphate synthase: X969_20740.
Step 7: Pyridoxine phosphate => Pyridoxal phosphate. Pyridoxine phosphate + Oxygen <=> Hydrogen peroxide + Pyridoxal phosphate (R00278, EC 1.4.3.5). Catalysed by pyridoxamine 5'-phosphate oxidase: X969_20285.

[Further reactions]
- O-Phospho-4-hydroxy-L-threonine => 4-Hydroxy-L-threonine. O-Phospho-4-hydroxy-L-threonine + H2O <=> 4-Hydroxy-L-threonine + Orthophosphate (R05086, EC 4.2.3.1). Catalysed by threonine synthase: X969_01720, X969_03765.
- Pyridoxal => Pyridoxal phosphate. ATP + Pyridoxal <=> ADP + Pyridoxal phosphate (R00174, EC 2.7.1.35). Catalysed by pyridoxine kinase: X969_25740.
- Pyridoxine <=> Pyridoxal. Pyridoxine + Oxygen <=> Pyridoxal + Hydrogen peroxide (R01711, EC 1.4.3.5). Catalysed by pyridoxamine 5'-phosphate oxidase: X969_20285.
- Pyridoxine => Pyridoxine phosphate. ATP + Pyridoxine <=> ADP + Pyridoxine phosphate (R01909, EC 2.7.1.35). Catalysed by pyridoxine kinase: X969_25740.
- Pyridoxamine phosphate => Pyridoxal phosphate. Pyridoxamine phosphate + H2O + Oxygen <=> Pyridoxal phosphate + Ammonia + Hydrogen peroxide (R00277, EC 1.4.3.5). Catalysed by pyridoxamine 5'-phosphate oxidase: X969_20285.
- Pyridoxamine <=> Pyridoxal. Pyridoxamine + H2O + Oxygen <=> Pyridoxal + Ammonia + Hydrogen peroxide (R01710, EC 1.4.3.5). Catalysed by pyridoxamine 5'-phosphate oxidase: X969_20285.
- Pyridoxamine => Pyridoxamine phosphate. ATP + Pyridoxamine <=> ADP + Pyridoxamine phosphate (R02493, EC 2.7.1.35). Catalysed by pyridoxine kinase: X969_25740.

The pathway described above: Vitamin B6 metabolism - Pseudomonas monteilii SB3078
KEGG pathway pmon00750
Class: Metabolism > Metabolism of cofactors and vitamins

[Modules complete in this genome]
- Pyridoxal phosphate biosynthesis, erythrose-4P => pyridoxal-P (M00124)
